Subunit: SUN2
Organism: Homo sapiens

Predicted complexes listed under this subunit:
1. GOLGA7B, SUN2 [hu.MAP, hu.MAP2]
2. GOLGA7B, ZDHHC5, SUN2 [hu.MAP2]